cyanate degradation

Organism: Zea mays CML322
Source: MaizeGDB_E2P2_CML322 E2P2 pathway table (computationally predicted pathway/genome database)

Reaction steps:
1. carbamate + 2 H+ => CO2 + ammonium (EC 4.2.1.104; RXN0-5222; spontaneous)
   follows step 3
2. CO2 + H2O <=> hydrogen carbonate + H+ (EC 4.2.1.1; RXN0-5224)
   enzyme: carbonic anhydrase, encoded by Zm00025ab039290, Zm00025ab039300, Zm00025ab085900, Zm00025ab095770, Zm00025ab103490, Zm00025ab104240, Zm00025ab164580, Zm00025ab164600, Zm00025ab182790, Zm00025ab204640, Zm00025ab327460, Zm00025ab403320
3. cyanate + hydrogen carbonate + H+ => carbamate + CO2 (EC 4.2.1.104; R524-RXN)
   no enzyme is linked to this step in the database

Genes (12): Zm00025ab039290, Zm00025ab039300, Zm00025ab085900, Zm00025ab095770, Zm00025ab103490, Zm00025ab104240, Zm00025ab164580, Zm00025ab164600, Zm00025ab182790, Zm00025ab204640, Zm00025ab327460, Zm00025ab403320

Identifier: CYANCAT-PWY
Synonyms: cyanate catabolism
Pathway class: Detoxification; Nitrogen Compound Metabolism
Evidence in the reference record: experimental

Summary (from the reference record of this pathway):
General background: The catabolic activities involved in the degradation of cyanate in plants correspond to the outlined pathway in microorganisms [PMID 12232176]. The first enzyme, catalyzing the hydratation of cyanate to form the intermediate carbamate and final products ammonia and carbon dioxide (former EC 4.3.99.1 has been changed to the present EC 4.2.1.104) has not yet been identified in Arabidopsis. The second step catalyzed by carbonic anhydrase (syn. carbonate dehydratase - EC 4.2.1.1) comprises the reversible hydration of CO2 to bicarbonate, a reaction underlying many diverse physiological processes [PMID 8673298]. About the pathway: Carbonic anhydrases (CA's) in plants are divided into three groups, α-CA, β-CA and γ-CA. Carbon anhydrases are zinc metalloenzymes representing one of the most abundant soluble proteins in leaves of higher plants. Although identified in the three domains of life: archaea, bacteria and plants, underlining their vital metabolic importance, none of the carbonic anhydrases have been characterized in plants on a biochemical basis. However, their various functions exceeding the mere detoxification of cyanate has been the late focus in research elucidating the catalytic function [PMID 12147257] and role of CA's in plant metabolism. To date eight α-CAs, six β-CAs [PMID 17407539] and three γ-CAs (plus two γ-CA like proteins) [PMID 15604675] [PMID 16407270] have been identified in Arabidopsis thaliana. The familie of β-CA, restricted to plants and other eucaryotes [PMID 8673298] has been found to be involved in maintaining the supply of CO2 for Rubisco in the chloroplast [PMID 1463847] [PMID 8029363] or as a cytosolic enzyme catalyzing bicarbonate synthesis to feed the PEP carboxylase [PMID 7520589]. Β-carbonic anhydrases are targeted toward chloroplast (βCA1, βCA5), cytosol (β-CA2, β-CA3), plasma membrane (β-CA4) and mitochondria (β-CA6). This targeting and specific induced expression of those genes indicates that β-CA's play particular roles in the various compartments, tissues and organs of plants [PMID 17407539]. The γ-CA's, including the γ-CA like proteins have been demonstrated to be part of the complex of mitochondrial complex I [PMID 15821992] forming one out of three subcomplexes, i.e. the spherical extra matrix domain [PMID 16407270].
